1-deoxy-D-xylulose 5-phosphate biosynthesis in Syntrophaceticus schinkii

Class: Metabolic intermediate biosynthesis. Proteins placed by automatic annotation (unreviewed entries).

Sub-pathway: 1-deoxy-D-xylulose 5-phosphate from D-glyceraldehyde 3-phosphate and pyruvate
Step 1 of 1: 1-deoxy-D-xylulose-5-phosphate synthase (EC 2.2.1.7). Genes: dxs (SSCH_630010, A0A0B7MQA1)
  D-glyceraldehyde 3-phosphate + pyruvate + H(+) = 1-deoxy-D-xylulose 5-phosphate + CO2 [RHEA:12605]
